One subsystem of EMBL GEMs Mycobacterium aromaticivorans JS19b1 JCM 16368, a genome-scale metabolic model of Mycobacterium aromaticivorans JS19b1 JCM 16368: 7 reactions and 9 genes.
The model file names no subsystems; reactions are grouped by the subsystem or pathway that their identifiers have in BiGG, VMH, KEGG or MetaCyc, so a group may be only a fragment of its pathway.

- 3-Dehydroshikimate => H2O + 3,4-Dihydroxybenzoate in the cytosol. Dehydroshikimate dehydratase (EC 4.2.1.118), no gene assigned.
- O2 + 3,4-Dihydroxybenzoate => 2 H+ + Cis,cis-Butadiene-1,2,4-tricarboxylate in the cytosol. Protocatechuate 3 4 dioxygenase (EC 1.13.11.3), encoded by WP_036348693.1 and WP_036348696.1.
- H+ + Cis,cis-Butadiene-1,2,4-tricarboxylate => 4-Carboxymuconolactone in the cytosol. MUCCY kt (EC 5.5.1.2), encoded by WP_036348698.1.
- H+ + 4-Carboxymuconolactone => CO2 + 5-Oxo-4,5-dihydrofuran-2-acetate in the cytosol. 4CMLCL kt (EC 4.1.1.44), encoded by WP_036348702.1.
- H2O + 5-Oxo-4,5-dihydrofuran-2-acetate => H+ + 3-Oxoadipate in the cytosol. 3-oxoadipate enol-lactone hydrolase (EC 3.1.1.24), encoded by WP_036339955.1 or WP_036348702.1.
- Succinyl-CoA + 3-Oxoadipate => 3-Oxoadipyl-CoA + Succinate in the cytosol. 3-oxoadipate CoA-transferase (EC 2.8.3.6), encoded by WP_036348706.1 and WP_036349088.1.
- H+ + Nicotinamide adenine dinucleotide - reduced + O2 + Vanillate => Formaldehyde + H2O + Nicotinamide adenine dinucleotide + 3,4-Dihydroxybenzoate in the cytosol. Vanillateoxygen oxidoreductase  demethylating (EC 1.14.13.82), encoded by WP_036344915.1 and WP_036348658.1.

Genes: WP_036348706.1, WP_036349088.1, WP_036348702.1, WP_036348698.1, WP_036339955.1, WP_036348693.1, WP_036348696.1, WP_036344915.1, WP_036348658.1

Subsystem: Aromatic Compounds Degradation, B Ketoadipate pathway